Williamsia_sp__Leaf354_SEED_model (roschlec/phdproject): Phenylalanine metabolism
Organism: Williamsia sp. Leaf354
7 reactions and 15 genes.
The model file names no subsystems; reactions are grouped by the subsystem or pathway that their identifiers have in BiGG, VMH, KEGG or MetaCyc, so a group may be only a fragment of its pathway.

1. 2-phenylacetamide amidohydrolase (rxn01843_c0), EC 3.5.1.4
   H2O + H+ + 2-Phenylacetamide <=> NH3 + PACT  (cytosol_0)
   Genes: fig|1736349.4.peg.1100 or fig|1736349.4.peg.1870 or fig|1736349.4.peg.1863

2. 3-phenylpropanoate,NADH:oxygen oxidoreductase (2,3-hydroxylating) (rxn04597_c0), EC 1.14.12.19
   NADH + O2 + H+ + Phenylpropanoate => NAD + cis-3-(3-carboxyethyl)-3,5-cyclohexadiene-1,2-diol  (cytosol_0)
   Genes: unknown gene and fig|1736349.4.peg.2112

3. L phenylalanine carboxy lyase phenylethylamine forming (rxn00497_c0), EC 4.1.1.28, 4.1.1.53
   L-Phenylalanine + H+ => CO2 + Phenethylamine  (cytosol_0)
   Genes: fig|1736349.4.peg.1921

4. (S)-3-hydroxyacyl-CoA:NAD+ oxidoreductase (rxn04750_c0), EC 1.1.1.157, 1.1.1.35
   NAD + 4 H+ + (3S)-3-Hydroxyadipyl-CoA <=> NADH + 3-Oxoadipyl-CoA  (cytosol_0)
   Genes: (fig|1736349.4.peg.56 and (fig|1736349.4.peg.1615 or fig|1736349.4.peg.56 or fig|1736349.4.peg.737 or fig|1736349.4.peg.1084 or fig|1736349.4.peg.4203)) or (fig|1736349.4.peg.1084 or fig|1736349.4.peg.737 or fig|1736349.4.peg.56 or fig|1736349.4.peg.1615 or fig|1736349.4.peg.4203)

5. 4 hydroxy 2 oxopentanoate pyruvate lyase acetaldehyde forming (rxn00540_c0), EC 4.1.3.39
   Pyruvate + Acetaldehyde <=> 4-Hydroxy-2-oxovalerate  (cytosol_0)
   Genes: (fig|1736349.4.peg.268 or fig|1736349.4.peg.1200) or (fig|1736349.4.peg.268 or fig|1736349.4.peg.1200)

6. 2-oxopent-4-enoate hydratase (rxn01893_c0), EC 4.2.1.80
   H2O + Oxopent-4-enoate => 4-Hydroxy-2-oxovalerate  (cytosol_0)
   Genes: fig|1736349.4.peg.1198

7. L-Phenylalanine:2-oxoglutarate aminotransferase (rxn00493_c0), EC 2.6.1.1, 2.6.1.5, 2.6.1.57
   2-Oxoglutarate + L-Phenylalanine <=> L-Glutamate + Phenylpyruvate  (cytosol_0)
   Genes: fig|1736349.4.peg.589 and fig|1736349.4.peg.2390

Genes: fig|1736349.4.peg.1100, fig|1736349.4.peg.1870, fig|1736349.4.peg.1863, fig|1736349.4.peg.2112, fig|1736349.4.peg.1921, fig|1736349.4.peg.56, fig|1736349.4.peg.1615, fig|1736349.4.peg.737, fig|1736349.4.peg.1084, fig|1736349.4.peg.4203, fig|1736349.4.peg.268, fig|1736349.4.peg.1200, fig|1736349.4.peg.1198, fig|1736349.4.peg.589, fig|1736349.4.peg.2390